MapMan bin: Cytoskeleton organisation > actin and tubulin folding > Prefoldin co-chaperone complex > component PFD6
Species: Helianthus annuus
Database: MapMan bin assignment (PLAZA 5.0)
Identifier: 20.3.2.6
Parent bin: Cytoskeleton organisation > actin and tubulin folding > Prefoldin co-chaperone complex

Genes assigned to this bin (2):
- HanXRQChr11g0340951
- HanXRQChr01g0020611
